Biotin biosynthesis in Mycena chlorophos

Class: Cofactor biosynthesis. Proteins placed by automatic annotation (unreviewed entries).

Other members. Genes: HMN09_00607100 (A0A8H6T432)
